Organism: Oryza sativa japonica
Source: OryzaCyc PMN 17 (computationally predicted pathway/genome database)

Steps:
1. cycloartenol + NADPH + H+ => cycloartanol + NADP+ (EC 1.3.1.72)
   no enzyme is linked to this step in the database
2. cycloartanol + FERROCYTOCHROME-B5 + dioxygen + H+ => (3β,9β)-4α-demethyl-4α-carboxy-9,19-cyclolanost-3-ol + FERRICYTOCHROME-B5 + H2O (EC 1.14.18.9)
   no enzyme is linked to this step in the database
3. (3β,9β)-4α-demethyl-4α-carboxy-9,19-cyclolanost-3-ol + NAD+ => 31-norcycloartanone + NADH + CO2 (EC 1.1.1.418)
   enzyme: plant 3beta-hydroxysteroid-4alpha-carboxylate 3-dehydrogenase (decarboxylating), encoded by Os03g0405000, Os03g0404800
4. 31-norcycloartanone + NADPH + H+ => 31-norcycloartanol + NADP+ (EC 1.1.1.270)
   no enzyme is linked to this step in the database
5. 31-norcycloartanol => 4α,14α-dimethyl-cholesta-8-enol (EC 5.5.1.9)
   no enzyme is linked to this step in the database
6. 4α,14α-dimethyl-cholesta-8-enol + dioxygen + Red-NADPH-Hemoprotein-Reductases => 4α-methyl-cholesta-8,14-dienol + formate + H2O + Ox-NADPH-Hemoprotein-Reductases + H+ (EC 1.14.14.154)
   no enzyme is linked to this step in the database
7. 4α-methyl-cholesta-8,14-dienol + NADPH + H+ => 4α-methyl-5α-cholesta-8-en-3-ol + NADP+ (EC 1.3.1.70)
   enzyme: Delta(14)-sterol reductase, encoded by Os01g0354200
8. 4α-methyl-5α-cholesta-8-en-3-ol <=> 4α-methyl-5α-cholest-7-en-3β-ol (EC 5.3.3.5)
   enzyme: cholestenol Delta-isomerase, encoded by Os01g0103600
9. 4α-methyl-5α-cholest-7-en-3β-ol + FERROCYTOCHROME-B5 + dioxygen + H+ => 4α-carboxy-5α-cholest-7-en-3β-ol + FERRICYTOCHROME-B5 + H2O (EC 1.14.18)
   no enzyme is linked to this step in the database
10. 4α-carboxy-5α-cholest-7-en-3β-ol + NAD+ => lathosterone + NADH + CO2 (EC 1.1.1.418)
   enzyme: plant 3beta-hydroxysteroid-4alpha-carboxylate 3-dehydrogenase (decarboxylating), encoded by Os03g0405000, Os03g0404800
11. lathosterone + NADPH + H+ => lathosterol + NADP+ (EC 1.1.1.270)
   no enzyme is linked to this step in the database
12. lathosterol + 2 FERROCYTOCHROME-B5 + dioxygen + 2 H+ => 7-dehydrocholesterol + 2 FERRICYTOCHROME-B5 + 2 H2O (EC 1.14.19.20)
   enzyme: Delta(7)-sterol 5(6)-desaturase, encoded by Os01g0134500
13. 7-dehydrocholesterol + NADPH + H+ => cholesterol + NADP+ (EC 1.3.1.21)
   enzyme: 7-dehydrocholesterol reductase, encoded by Os02g0465400

Genes (6): Os03g0405000, Os03g0404800, Os01g0354200, Os01g0103600, Os01g0134500, Os02g0465400

Pathway name: cholesterol biosynthesis (plants, early side-chain reductase)

Identifier: PWY18C3-1
Pathway class: Sterol Biosynthesis
Linked pathways: cycloartenol -> cycloartenol biosynthesis
References: PMID 25217510, 21902244, 17090106, 26671544, 23717318, 11519011, 11125077, 20935049

Summary:
Until fairly recently the biosynthesis of cholesterol in plants was poorly understood and only a few enzymes involved in this pathway had been characterized [PMID 25217510]. On the other hand, this pathway has been elucidated in much more detail in animals (see for instance superpathway of cholesterol biosynthesis) [PMID 21902244]. Cholesterol has been found in plants at much lower concentrations than in animals (i.e. 1-2% of the total sterols) but can accumulate to significant higher levels in Solanaceae. The more prominent sterols in plants, which have been investigated in more detail are the phytosterols (C24-alkylsterols) (see phytosterol biosynthesis (plants)). The observation that cholesterol level and steroidal glycoalkaloid biosynthesis in potato appeared to be connected confirmed previous results and laid the foundation to studies that implicated the involvement of cholesterol in the biosynthesis of steroidal glycoalkaloids [PMID 23473422]. Because of their adverse effects in human diet steroidal glycoalkaloids are considered a health threat [PMID 17090106], a fact which in view of the advantageous pharmaceutical properties of steroidal glycoalkaloids resulted in considerable efforts to elucidate the underlying pathways of cholesterol, α-tomatine in tomato (see solasodine and soladulcidine biosynthesis, α-tomatine biosynthesis) [PMID 22180624, 23788733] and α-chaconine and α-solanine in potato (see α-solanine/α-chaconine biosynthesis) [PMID 16298403, 17157337]. Furthermore, cholesterol is an important component of membranes and protective surface layers and gives rise to phytoecdysteroids [PMID 11393511, 25556315]. The finding that cholesterol is usually present in plants in only diminutive amounts but rises to significant higher levels in members of the Solaneceae family suggests that the biosynthesis of cholesterol in those species might be distinct from that of other plants. For instance, in Nicotiana benthamiana the level of cholesterol reaches up to 12% of the total sterols [PMID 26671544]. The cholesterol biosynthetic pathway is the gateway to various steroids and vitamins, e.g. vitamin D3 (see vitamin D3 biosynthesis) [PMID 23717318]. Metabolic intermediates such as cycloartenol and desmosterol are branching points that either give way to plant C-24 alkylsterols (see phytosterol biosynthesis (plants)) or cholesterol. The flux into different pathways depends on the activity of basically two enzymes competing for those substrates, i.e. the sterol C-24 methyltransferase 1, which steers the flux of carbon towards C-24 alkylsterols and in doing so lowers cholesterol biosynthesis [PMID 10852933, 12226510, 12692338], and the sterol side chain reductase (SSR2), which has been shown to form respective precursor and cholesterol by reducing the side chain of cycloartenol and desmosterol [PMID 25217510]. Using the human 24-dehydrocholesterol reductase (HS03985) [PMID 11519011] as probe and performing BLAST searches against the potato unigene database [PMID 11125077] and the tomato database [PMID 20935049] resulted in the identification of cDNA's (SSR2) that encoded sterol side chain reductases able to carry out the reduction of cycloartenol and desmosterol to form cycloartanol and cholesterol, respectively [PMID 25217510]. The G18C3-13 cDNA of tomato was then used to identify the entire set of cholesterogenesis genes in Solanum lycopersicum and Nicotiana benthamiana and this information lead to the entire reaction sequence required for the biosynthesis of cholesterol in plants [PMID 28005066, 26876023]. It was found that the enzymes of this pathway are often promiscuous and are active in related pathways such as phytosterol biosynthesis (plants). This is in accordance with the evolutionary 'patchwork' hypothesis, proposing that ancestral enzymes with low substrate specificity develop narrower specificities through duplication and diversification over time, which eventually results in the genesis of new pathways with enzymes of new catalytic properties [PMID 4207200, 26276843]. This is exemplified by the C4-demethylation complex formed by sterol methyl oxidases (SMO's), 3β-hydroxysteroid dehydrogenase/C4-decarboxylase (3βHSD), and 3-oxosteroid reductase (SDR) [PMID 8031136, 21902244, 21147141]. In tomato and Nicotiana benthamiana SMO3 and 4 encode proteins that are specific for cholesterol biosynthesis, whereas SMO1 and 2 encode proteins that catalyze reactions in phytosterol biosynthesis (plants). Since both groups of SMO's participate in a multi-enzyme complexes with the same promiscuous 3βHSD and SDR proteins, the specificity of the SMO component determines in what pathway, cholesterol biosynthesis (plants, early side-chain reductase) or phytosterol biosynthesis (plants), those enzyme complexes operate [PMID 28005066, 26876023].
